Organism: Selaginella moellendorffii

Inferred computationally, by protein orthology, from the curated rice pathway; names of forms and residue numbers follow that pathway's proteins.

Steps (the source gives no order; links and order are inferred where one step's product is used by another):

Step 1. 9-cis-beta-carotene [plastid stroma]->9-cis-10'-apo-beta-carotenal [plastid stroma]
9-cis-beta-carotene + O2 => 9-cis-10'-apo-beta-carotenal + beta-ionone
Location: plastid stroma
Catalysed by: Homologues of CCD7 (D17/HDT1), oxidoreductase activity, acting on single donors with incorporation of molecular oxygen, incorporation of two atoms of oxygen (EC 1.13.11)
Where:
  Homologues of CCD7 (D17/HDT1) = any of LOC9653889, LOC9644735
Followed by: step 2

Step 2. 9-cis-10'-apo-beta-carotenal [plastid stroma]->(2E,4E,6E)-7-hydroxy-4-methylhepta-2,4,6-trienal [plastid stroma]
9-cis-10'-apo-beta-carotenal + 2 O2 => (2E,4E,6E)-7-hydroxy-4-methylhepta-2,4,6-trienal + carlactone
Location: plastid stroma
Catalysed by: Homologues of CCD8 (LOC_Os01g54270), oxidoreductase activity, acting on single donors with incorporation of molecular oxygen, incorporation of two atoms of oxygen (EC 1.13.11)
Where:
  Homologues of CCD8 (LOC_Os01g54270) = any of MAX4-2, MAX4-1

Step 3. carlactone [cytosol]->strigolactone [cytosol]
carlactone => strigolactone
Location: cytosol
Catalysed by: Homologues of MAX1-like (LOC_Os01g50580), oxidoreductase activity, acting on paired donors, with incorporation or reduction of molecular oxygen, NAD(P)H as one donor, and incorporation of one atom of oxygen (EC 1.14.13)
Where:
  Homologues of MAX1-like (LOC_Os01g50580) = any of MAX1-2, CYP711A17

Participating genes (6): CYP711A17, LOC9644735, LOC9653889, MAX1-2, MAX4-1, MAX4-2

Pathway: Strigolactone biosynthesis
Plant Reactome R-SMO-5367729; GO: strigolactone biosynthetic process (GO:1901601)

Parent pathway: Hormone signaling, transport, and metabolism; Strigolactone signaling